One subsystem of EMBL GEMs Salinihabitans flavidus DSM 27842, a genome-scale metabolic model of Salinihabitans flavidus DSM 27842: 4 reactions and 6 genes.
The model file names no subsystems; reactions are grouped by the subsystem or pathway that their identifiers have in BiGG, VMH, KEGG or MetaCyc, so a group may be only a fragment of its pathway.

- FAD + Glycerol 3-phosphate -> Dihydroxyacetone phosphate + FADH2 in the cytosol. Glycerol-3-phosphate dehydrogenase (FAD) (EC 1.1.99.5), encoded by WP_093115054.1.
- Myo-Inositol + NAD+ -> H+ + NADH + 2-Inosose in the cytosol. Inositol 2-dehydrogenase (EC 1.1.1.18), encoded by WP_093116093.1.
- Acetoacetate + Succinyl-CoA -> Acetoacetyl-CoA + Succinate in the cytosol. 3-oxoacid CoA-transferase (Succinyl-CoA: acetoacetate) (EC 2.8.3.5), encoded by WP_093115618.1 or WP_093119845.1 or (WP_093115616.1 and WP_093115618.1).
- ATP + Phosphate + Pyruvate -> AMP + H+ + Phosphoenolpyruvate + Diphosphate in the cytosol. Pyruvate,phosphate dikinase. (EC 2.7.9.1), encoded by WP_093114632.1.

Genes: WP_093115054.1, WP_093116093.1, WP_093115618.1, WP_093119845.1, WP_093115616.1, WP_093114632.1

Subsystem: Central Metabolism